Organism: Paracoccus halophilus. Proteins placed by automatic annotation (unreviewed entries).

Sub-pathway: 2-hydroxy-3-oxobutyl phosphate from D-ribulose 5-phosphate
Step 1 of 1: 3,4-dihydroxy-2-butanone-4-phosphate synthase (EC 4.1.99.12). Genes: ribB (IT41_02765, A0A099F5U7)
  D-ribulose 5-phosphate = (2S)-2-hydroxy-3-oxobutyl phosphate + formate + H(+) [RHEA:18457]

Sub-pathway: 5-amino-6-(D-ribitylamino)uracil from GTP
Step 1 of 4: GTP cyclohydrolase II (EC 3.5.4.25). Genes: ribA (IT41_06165, A0A099F559)
  GTP + 4 H2O = 2,5-diamino-6-hydroxy-4-(5-phosphoribosylamino)-pyrimidine + formate + 2 phosphate + 3 H(+) [RHEA:23704]
Step 2 of 4: diaminohydroxyphosphoribosylaminopyrimidine deaminase (EC 3.5.4.26); 5-amino-6-(5-phosphoribosylamino)uracil reductase (EC 1.1.1.193). Genes: IT41_02790 (A0A099F5V1)
  2,5-diamino-6-hydroxy-4-(5-phosphoribosylamino)-pyrimidine + H2O + H(+) = 5-amino-6-(5-phospho-D-ribosylamino)uracil + NH4(+) [RHEA:21868]
  5-amino-6-(5-phospho-D-ribitylamino)uracil + NADP(+) = 5-amino-6-(5-phospho-D-ribosylamino)uracil + NADPH + H(+) [RHEA:17845]

Sub-pathway: riboflavin from 2-hydroxy-3-oxobutyl phosphate and 5-amino-6-(D-ribitylamino)uracil
Step 1 of 2: 6,7-dimethyl-8-ribityllumazine synthase (EC 2.5.1.78). Genes: ribH (IT41_02760, A0A099F6M6)
  (2S)-2-hydroxy-3-oxobutyl phosphate + 5-amino-6-(D-ribitylamino)uracil = 6,7-dimethyl-8-(1-D-ribityl)lumazine + phosphate + 2 H2O + H(+) [RHEA:26152]

Pathway: riboflavin biosynthesis (cofactor biosynthesis) in Paracoccus halophilus.
